Cell wall organisation > cutin and suberin > cuticular lipid formation > alkane-forming pathway > CER1-CER3 alkane-forming complex > aldehyde-generating component CER3
Dioscorea dumetorum, MapMan bin assignment (PLAZA 5.0)

Identifier: 21.9.1.7.1.2
Parent bin: Cell wall organisation > cutin and suberin > cuticular lipid formation > alkane-forming pathway > CER1-CER3 alkane-forming complex

Genes assigned to this bin (3):
- DDU170G0041
- DDU430G0146
- DDU500G0400
